Organism: Kineobactrum sediminis. Proteins placed by automatic annotation (unreviewed entries).

Sub-pathway: L-serine from 3-phospho-D-glycerate
Step 1 of 3: phosphoglycerate dehydrogenase (EC 1.1.1.95); 2-oxoglutarate reductase (EC 1.1.1.399). Genes: CWI75_10030 (A0A2N5Y156)
  (2R)-3-phosphoglycerate + NAD(+) = 3-phosphooxypyruvate + NADH + H(+) [RHEA:12641]
  (R)-2-hydroxyglutarate + NAD(+) = 2-oxoglutarate + NADH + H(+) [RHEA:49612]
Step 2 of 3: phosphoserine transaminase (EC 2.6.1.52). Genes: serC (CWI75_12840, A0A2N5Y0P3)
  O-phospho-L-serine + 2-oxoglutarate = 3-phosphooxypyruvate + L-glutamate [RHEA:14329]
  4-(phosphooxy)-L-threonine + 2-oxoglutarate = (R)-3-hydroxy-2-oxo-4-phosphooxybutanoate + L-glutamate [RHEA:16573]
Step 3 of 3: phosphoserine phosphatase (EC 3.1.3.3). Genes: serB (CWI75_02700, A0A2N5Y7B1)
  O-phospho-D-serine + H2O = D-serine + phosphate [RHEA:24873]
  O-phospho-L-serine + H2O = L-serine + phosphate [RHEA:21208]

Pathway: L-serine biosynthesis (amino-acid biosynthesis) in Kineobactrum sediminis.
